# Cell cycle organisation > cell cycle control > cyclin-dependent regulation > cyclin-dependent protein kinase complex > catalytic component CDKB

Organism: Physcomitrium patens
Source: MapMan bin assignment (PLAZA 5.0)

Genes assigned to this bin (5):
- LOC112288882 (cyclin-dependent kinase B1-1)
- LOC112293788 (cyclin-dependent kinase B1-1)
- LOC112291066 (cyclin-dependent kinase B1-1)
- LOC112278283 (cyclin-dependent kinase B1-1)
- LOC112280581 (cyclin-dependent kinase B1-1)

Identifier: 13.1.1.2.2
Parent bin: Cell cycle organisation > cell cycle control > cyclin-dependent regulation > cyclin-dependent protein kinase complex
